A KEGG organism pathway
Organism: Mycobacterium shottsii (Prokaryotes > Bacteria > Actinomycetota > Mycobacterium)
The steps and any description are KEGG's general ones. This genome's genes are matched to them by orthology.

## Genes
trpE (MSHO_36330): anthranilate synthase component 1 [K01657; EC 4.1.3.27]
aroG_1 (MSHO_46330): phospho-2-dehydro-3-deoxyheptonate aldolase AroG [K01626; EC 2.5.1.54]
aroG_2 (MSHO_53610): phospho-2-dehydro-3-deoxyheptonate aldolase AroG [K01626; EC 2.5.1.54]
gadB (MSHO_29460): glutamate decarboxylase [K01580; EC 4.1.1.15]
MSHO_04310: hypothetical protein [K01897; EC 6.2.1.3]
MSHO_09710: long-chain-fatty-acid--CoA ligase [K01897; EC 6.2.1.3]
MSHO_30200: hypothetical protein [K01897; EC 6.2.1.3]
MSHO_46420: hypothetical protein [K01897; EC 6.2.1.3]
fadD15 (MSHO_46430): long-chain-fatty-acid--CoA ligase FadD15 [K01897; EC 6.2.1.3]
MSHO_50910: AMP-dependent synthetase [K01897; EC 6.2.1.3]
MSHO_57490: hypothetical protein [K01897; EC 6.2.1.3]
MSHO_58090: hypothetical protein [K01897; EC 6.2.1.3]
MSHO_10940: Crp/Fnr family transcriptional regulator [K10914]
MSHO_02170: hypothetical protein [K20331; EC 2.1.1.349]
MSHO_49470: hypothetical protein [K20331; EC 2.1.1.349]
MSHO_42870: hypothetical protein [K01497; EC 3.5.4.25]
ribG (MSHO_34600): bifunctional diaminohydroxyphosphoribosylaminopyrimidine deaminase/5-amino-6-(5-phosphoribosylamino)uracil reductase [K11752; EC 3.5.4.26, 1.1.1.193]
MSHO_40990: hypothetical protein [K09936]
dppA (MSHO_11040): peptide ABC transporter substrate-binding protein [K15580]
dppB (MSHO_11050): peptide ABC transporter [K15581]
dppC (MSHO_11060): peptide ABC transporter permease [K15582]
dppD (MSHO_11070): peptide ABC transporter ATP-binding protein [K10823, K15583]
MSHO_50370: putative lipoprotein [K02035]
yidC (MSHO_06860): membrane protein insertase YidC [K03217]
secE (MSHO_27500): protein translocase subunit SecE [K03073]
MSHO_34890: hypothetical protein [K03075]
secY (MSHO_28670): protein translocase subunit SecY [K03076]
MSHO_50400: hypothetical protein [K03210]
secA2 (MSHO_40250): protein translocase subunit SecA 2 [K03070; EC 7.4.2.8]
secA1 (MSHO_60030): protein translocase subunit SecA 1 [K03070; EC 7.4.2.8]
ftsY (MSHO_54440): signal recognition particle receptor FtsY [K03110]
ffh (MSHO_54380): signal recognition particle protein [K03106; EC 3.6.5.4]
MSHO_13210: hypothetical protein [K01114; EC 3.1.4.3]

Name of this pathway: Quorum sensing - Mycobacterium shottsii
KEGG pathway msho02024
Class: Cellular Processes > Cellular community - prokaryotes
